# Steroid degradation - Streptomyces harbinensis
KEGG pathway shar00984
Organism: Streptomyces harbinensis (Prokaryotes > Bacteria > Actinomycetota > Streptomyces)
Genes are placed on KEGG's reference pathway by orthology. The organism may not use every step.
Only part of this genome's gene assignments is listed here.
Class: Metabolism > Xenobiotics biodegradation and metabolism

Reactions:
(2E)-3-[(3aS,4S,5R,7aS)-5-Hydroxy-7a-methyl-1-oxooctahydro-1H-inden-4-yl]prop-2-enoyl-CoA => 3-[(3aS,4S,5R,7aS)-5-Hydroxy-7a-methyl-1-oxooctahydro-1H-inden-4-yl]-3-hydroxypropanoyl-CoA. (2E)-3-[(3aS,4S,5R,7aS)-5-Hydroxy-7a-methyl-1-oxooctahydro-1H-inden-4-yl]prop-2-enoyl-CoA + H2O <=> 3-[(3aS,4S,5R,7aS)-5-Hydroxy-7a-methyl-1-oxooctahydro-1H-inden-4-yl]-3-hydroxypropanoyl-CoA (R13477, EC 4.2.1.-). Catalysed by enoyl-CoA hydratase: HUT13_03730.
3-[(3aS,4S,5R,7aS)-5-Hydroxy-7a-methyl-1-oxooctahydro-1H-inden-4-yl]-3-oxopropanoyl-CoA => Acetyl-CoA + (3aS,4S,5R,7aS)-5-Hydroxy-7a-methyl-1-oxooctahydro-1H-indene-4-carboxyl-CoA. 3-[(3aS,4S,5R,7aS)-5-Hydroxy-7a-methyl-1-oxooctahydro-1H-inden-4-yl]-3-oxopropanoyl-CoA + CoA <=> (3aS,4S,5R,7aS)-5-Hydroxy-7a-methyl-1-oxooctahydro-1H-indene-4-carboxyl-CoA + Acetyl-CoA (R13479, EC 2.3.1.16). Catalysed by acetyl-CoA acyltransferase: HUT13_23295.
9-Carboxy-6-methyl-3,7-dioxononanoyl-CoA => Acetyl-CoA + 7-Carboxy-4-methyl-5-oxoheptanoyl-CoA. 9-Carboxy-6-methyl-3,7-dioxononanoyl-CoA + CoA <=> 7-Carboxy-4-methyl-5-oxoheptanoyl-CoA + Acetyl-CoA (R13483, EC 2.3.1.16). Catalysed by acetyl-CoA acyltransferase: HUT13_23295.
3,24-Dioxocholest-4-en-26-oyl-CoA => Propanoyl-CoA + 3-Oxochol-4-en-24-oyl-CoA. 3,24-Dioxocholest-4-en-26-oyl-CoA + CoA <=> 3-Oxochol-4-en-24-oyl-CoA + Propanoyl-CoA (R13467, EC 2.3.1.16). Catalysed by acetyl-CoA acyltransferase: HUT13_23295.
3,22-Dioxochol-4-en-24-oyl-CoA => Acetyl-CoA + 3-Oxopregnene-20-carboxyl-CoA. 3,22-Dioxochol-4-en-24-oyl-CoA + CoA <=> 3-Oxopregnene-20-carboxyl-CoA + Acetyl-CoA (R13471, EC 2.3.1.16). Catalysed by acetyl-CoA acyltransferase: HUT13_23295.
